Organism: Ostreococcus lucimarinus
Source: MapMan bin assignment (Mercator4 X4, Ensembl Plants 39)

Genes assigned to this bin (1):
- Erd2 (ERD2-like protein)

MapMan bin: Vesicle trafficking > Coat protein I (COPI) coatomer machinery > trafficking regulation > ERD2 K/HDEL-signature receptor
Identifier: 22.3.5.3
Parent bin: Vesicle trafficking > Coat protein I (COPI) coatomer machinery > trafficking regulation
